Folate biosynthesis in unclassified Bacteroidales (metagenomic species pangenome msp_1978)
Subsystem of Gut microbiome atlas model msp_1978, a genome-scale metabolic model of unclassified Bacteroidales (metagenomic species pangenome msp_1978). It holds 12 reactions.
The model file names no subsystems; reactions are grouped by the subsystem or pathway that their identifiers have in BiGG, VMH, KEGG or MetaCyc, so a group may be only a fragment of its pathway.

- H2O + GTP -> Formamidopyrimidine nucleoside triphosphate in the cytosol. GTP 7,8-8,9-dihydrolase (EC 3.5.4.16), no gene assigned.
- H2O + Formamidopyrimidine nucleoside triphosphate <-> Formate + H+ + 2,5-Diaminopyrimidine nucleoside triphosphate in the cytosol. Formamidopyrimidine nucleoside triphosphate 7,8-8,9-dihydrolase (EC 3.5.4.16), no gene assigned.
- 2,5-Diaminopyrimidine nucleoside triphosphate <-> 2,5-Diamino-6-(5'-triphosphoryl-3',4'-trihydroxy-2'-oxopentyl)- amino-4-oxopyrimidine in the cytosol. GTP 7,8-8,9-dihydrolase (EC 3.5.4.16, 6.-.-.-), no gene assigned.
- 2,5-Diamino-6-(5'-triphosphoryl-3',4'-trihydroxy-2'-oxopentyl)- amino-4-oxopyrimidine -> H2O + 7,8-Dihydroneopterin 3'-triphosphate in the cytosol. 2-Amino-4-hydroxy-6-(erythro-1,2,3-trihydroxypropyl) (EC 3.5.4.16), no gene assigned.
- 7,8-Dihydroneopterin 3'-triphosphate <-> H+ + Triphosphate + 6-Pyruvoyltetrahydropterin in the cytosol. 2-Amino-4-hydroxy-6-(erythro-1,2,3-trihydroxypropyl) (EC 4.2.3.12), no gene assigned.
- 3 H2O + 7,8-Dihydroneopterin 3'-triphosphate -> 3 Phosphate + 3 H+ + Dihydroneopterin in the cytosol. 2-Amino-4-hydroxy-6-(erythro-1,2,3-trihydroxypropyl) (EC 3.1.3.1), no gene assigned.
- Dihydroneopterin <-> Glycolaldehyde + 6-hydroxymethyl dihydropterin in the cytosol. 2-Amino-4-hydroxy-6-(D-erythro-1,2,3-trihydroxypropyl)-7,8- (EC 4.1.2.25), no gene assigned.
- ABEE + 6-hydroxymethyl dihydropterin -> H2O + Dihydropteroate in the cytosol. 2-Amino-4-hydroxy-6-hydroxymethyl-7,8-dihydropteridine:4- (EC 2.5.1.15), no gene assigned.
- ATP + L-Glutamate + Dihydropteroate -> ADP + Phosphate + H+ + Dihydrofolate in the cytosol. 7,8-dihydropteroate:L-glutamate ligase (ADP-forming) (EC 6.3.2.12, 6.3.2.17), no gene assigned.
- ATP + 6-hydroxymethyl dihydropterin -> AMP + 2-Amino-4-hydroxy-6-hydroxymethyl-7-8-dihydropteridinediphosphate in the cytosol. ATP:2-amino-4-hydroxy-6-hydroxymethyl-7,8-dihydropteridine (EC 2.7.6.3), no gene assigned.
- ABEE + 2-Amino-4-hydroxy-6-hydroxymethyl-7-8-dihydropteridinediphosphate -> PPi + Dihydropteroate in the cytosol. 2-Amino-4-hydroxy-6-hydroxymethyl-7,8-dihydropteridine- (EC 2.5.1.15), no gene assigned.
- ATP + L-Glutamate + Tetrahydrofolate -> ADP + Phosphate + H+ + THF-L-glutamate in the cytosol. Tetrahydrofolate:L-glutamate gamma-ligase (ADP-forming) (EC 6.3.2.17), no gene assigned.